Organism: Thalassobacillus cyri. Proteins placed by automatic annotation (unreviewed entries).

Sub-pathway: glutaryl-CoA from L-lysine
Step 6 of 6: dihydrolipoyllysine-residue succinyltransferase (EC 2.3.1.61). Genes: SAMN05421743_12075 (A0A1H4GZJ9)
  N(6)-[(R)-dihydrolipoyl]-L-lysyl-[protein] + succinyl-CoA = N(6)-[(R)-S(8)-succinyldihydrolipoyl]-L-lysyl-[protein] + CoA [RHEA:15213]

Pathway: L-lysine degradation via saccharopine pathway (amino-acid degradation) in Thalassobacillus cyri.
